L-leucine biosynthesis in Rheinheimera riviphila

Class: Amino-acid biosynthesis. Proteins placed by automatic annotation (unreviewed entries).

Sub-pathway: L-leucine from 3-methyl-2-oxobutanoate
Step 1 of 4: 2-isopropylmalate synthase (EC 2.3.3.13). Genes: leuA (EOE67_08660, A0A437QZN4)
  3-methyl-2-oxobutanoate + acetyl-CoA + H2O = (2S)-2-isopropylmalate + CoA + H(+) [RHEA:21524]
Step 2 of 4: 3-isopropylmalate dehydratase (EC 4.2.1.33). Genes: leuD (EOE67_08675, A0A437QZM5), leuC (EOE67_08670, A0A437QZS4)
  (2R,3S)-3-isopropylmalate = (2S)-2-isopropylmalate [RHEA:32287]
Step 3 of 4: 3-isopropylmalate dehydrogenase (EC 1.1.1.85). Genes: leuB (EOE67_08665, A0A437QZQ5)
  (2R,3S)-3-isopropylmalate + NAD(+) = 4-methyl-2-oxopentanoate + CO2 + NADH [RHEA:32271]
Step 4 of 4: branched-chain-amino-acid transaminase (EC 2.6.1.42). Genes: EOE67_15200 (A0A437QIW4)
  L-isoleucine + 2-oxoglutarate = (S)-3-methyl-2-oxopentanoate + L-glutamate [RHEA:24801]
  L-valine + 2-oxoglutarate = 3-methyl-2-oxobutanoate + L-glutamate [RHEA:24813]
  L-leucine + 2-oxoglutarate = 4-methyl-2-oxopentanoate + L-glutamate [RHEA:18321]
